A KEGG organism pathway
Organism: Agromyces larvae (Prokaryotes > Bacteria > Actinomycetota > Agromyces)
Projected from a reference pathway through KEGG orthologs, so not all of it need apply to this organism.

Reactions
- Acrylamide => Acrylic acid. Acrylic acid + Ammonia <=> Acrylamide + H2O (R05551, EC 3.5.1.4). Catalysed by amidase: MTO99_01905.
- 3-Vinylcatechol => 2-Hydroxy-6-oxoocta-2,4,7-trienoate. 3-Vinylcatechol + Oxygen <=> 2-Hydroxy-6-oxoocta-2,4,7-trienoate (R05404, EC 1.13.11.2). Catalysed by catechol 2,3-dioxygenase: MTO99_12555.
- 2-Phenylacetamide => Phenylacetic acid. 2-Phenylacetamide + H2O <=> Phenylacetic acid + Ammonia (R02540, EC 3.5.1.4). Catalysed by amidase: MTO99_01905.

The pathway described above: Styrene degradation - Agromyces larvae
KEGG pathway alav00643
Class: Metabolism > Xenobiotics biodegradation and metabolism
